Wybutosine-tRNA(Phe) biosynthesis in Oncorhynchus mykiss

Class: tRNA modification. Proteins placed by automatic annotation (unreviewed entries).

Member: tRNA(Phe) 7-[(3-amino-3-carboxypropyl)-4-demethylwyosine(37)-N(4)]-methyltransferase (EC 2.1.1.282). Genes: ENSOMYG00000023946.2 (A0A8C7VWM5)
  4-demethyl-7-[(3S)-3-amino-3-carboxypropyl]wyosine(37) in tRNA(Phe) + S-adenosyl-L-methionine = 7-[(3S)-3-amino-3-carboxypropyl]wyosine(37) in tRNA(Phe) + S-adenosyl-L-homocysteine + H(+) [RHEA:36635]
Other members. Genes: ENSOMYG00000031311.2 (A0A8K9UCP3)
